Type IVB secretion/DNA transfer system in Chryseobacterium indologenes AA5

Genome GCF_002025665.1 (Bacteroidota); 1 of 7 orthologous groups present.

- DotG, Type IVB secretion/DNA transfer system protein DotG/IcmE, contains pentapeptide repeats (COG1357): BUE84_RS00270 (WP_079240034.1, 193 aa)
Not found in this genome: DotC (COG6034), DotD (COG6035), DotE (COG6036), DotF (COG6037), DotH (COG6038), DotN (COG6039)
